# Steroid degradation - Chryseobacterium bernardetii
KEGG pathway cben00984
Organism: Chryseobacterium bernardetii (Prokaryotes > Bacteria > Bacteroidota > Chryseobacterium)
The steps and any description are KEGG's general ones. This genome's genes are matched to them by orthology.
Class: Metabolism > Xenobiotics biodegradation and metabolism

Reactions
- Cholesterol => Cholest-4-en-3-one. Cholesterol + Oxygen <=> Cholest-4-en-3-one + Hydrogen peroxide (R01459, EC 1.1.3.6). Catalysed by cholesterol oxidase: EG339_09815.
- 3-[(3aS,4S,5R,7aS)-5-Hydroxy-7a-methyl-1-oxooctahydro-1H-inden-4-yl]-3-oxopropanoyl-CoA => Acetyl-CoA + (3aS,4S,5R,7aS)-5-Hydroxy-7a-methyl-1-oxooctahydro-1H-indene-4-carboxyl-CoA. 3-[(3aS,4S,5R,7aS)-5-Hydroxy-7a-methyl-1-oxooctahydro-1H-inden-4-yl]-3-oxopropanoyl-CoA + CoA <=> (3aS,4S,5R,7aS)-5-Hydroxy-7a-methyl-1-oxooctahydro-1H-indene-4-carboxyl-CoA + Acetyl-CoA (R13479, EC 2.3.1.16). Catalysed by acetyl-CoA acyltransferase: EG339_17240.
- 9-Carboxy-6-methyl-3,7-dioxononanoyl-CoA => Acetyl-CoA + 7-Carboxy-4-methyl-5-oxoheptanoyl-CoA. 9-Carboxy-6-methyl-3,7-dioxononanoyl-CoA + CoA <=> 7-Carboxy-4-methyl-5-oxoheptanoyl-CoA + Acetyl-CoA (R13483, EC 2.3.1.16). Catalysed by acetyl-CoA acyltransferase: EG339_17240.
- 3,24-Dioxocholest-4-en-26-oyl-CoA => Propanoyl-CoA + 3-Oxochol-4-en-24-oyl-CoA. 3,24-Dioxocholest-4-en-26-oyl-CoA + CoA <=> 3-Oxochol-4-en-24-oyl-CoA + Propanoyl-CoA (R13467, EC 2.3.1.16). Catalysed by acetyl-CoA acyltransferase: EG339_17240.
- 3,22-Dioxochol-4-en-24-oyl-CoA => Acetyl-CoA + 3-Oxopregnene-20-carboxyl-CoA. 3,22-Dioxochol-4-en-24-oyl-CoA + CoA <=> 3-Oxopregnene-20-carboxyl-CoA + Acetyl-CoA (R13471, EC 2.3.1.16). Catalysed by acetyl-CoA acyltransferase: EG339_17240.
